Pathway: Flagellar assembly - Massilia forsythiae
KEGG pathway mfy02040
Organism: Massilia forsythiae (Prokaryotes > Bacteria > Betaproteobacteria > Massilia)
Genes are placed on KEGG's reference pathway by orthology. The organism may not use every step.
Only part of this genome's gene assignments is listed here.
Class: Cellular Processes > Cell motility

[Genes]
- flgA (HH212_02465): flagellar basal body P-ring formation protein FlgA [K02386]
- flgA (HH212_13540): flagellar basal body P-ring formation protein FlgA [K02386]
- HH212_05190: flagellar basal body protein [K02387]
- flgC (HH212_02475): flagellar basal-body rod protein FlgC [K02388]
- flgC (HH212_05185): flagellar basal-body rod protein FlgC [K02388]
- flgC (HH212_13550): flagellar basal-body rod protein FlgC [K02388]
- flgG (HH212_02495): flagellar basal-body rod protein FlgG [K02392]
- flgG (HH212_05210): flagellar basal-body rod protein FlgG [K02392]
- flgG (HH212_13570): flagellar basal-body rod protein FlgG [K02392]
- flgJ (HH212_13585): peptidoglycan hydrolase FlgJ [K02395]
- flgK (HH212_02515): flagellar hook-associated protein 1 [K02396]
- flgK (HH212_13590): flagellar hook-associated protein 1 [K02396]
- flgL (HH212_02520): flagellar hook-associated protein 3 FlgL [K02397]
- flgL (HH212_13595): flagellar hook-associated protein 3 FlgL [K02397]
- flgM (HH212_02450): negative regulator of flagellin synthesis FlgM [K02398]
- flgM (HH212_13535): negative regulator of flagellin synthesis FlgM [K02398]
- HH212_05085: EscU/YscU/HrcU family type III secretion system export apparatus switch protein [K02401]
- flhC (HH212_16510): flagellar transcriptional activator FlhC [K02402]
- flhD (HH212_16505): flagellar transcriptional activator FlhD [K02403]
- HH212_13730: flagellin [K02406]
- fliD (HH212_02410): flagellar hook-associated protein 2 [K02407]
- fliD (HH212_13720): flagellar hook-associated protein 2 [K02407]
- fliF (HH212_02385): flagellar M-ring protein FliF [K02409]
- fliF (HH212_05175): flagellar M-ring protein FliF [K02409]
- fliF (HH212_13660): flagellar M-ring protein FliF [K02409]
- HH212_02400: FliI/YscN family ATPase [K02412; EC 7.4.2.8]
- HH212_05160: FliI/YscN family ATPase [K02412; EC 7.4.2.8]
- fliI (HH212_13645): flagellar protein export ATPase FliI [K02412; EC 7.4.2.8]
- fliJ (HH212_13640): flagellar protein FliJ [K02413]
- fliM (HH212_13625): flagellar motor switch protein FliM [K02416]
- fliN (HH212_13620): flagellar motor switch protein FliN [K02417]
- fliP (HH212_02365): flagellar biosynthesis protein FliP [K02419]
- fliP (HH212_05120): flagellar biosynthesis protein FliP [K02419]
- fliP (HH212_13610): flagellar biosynthesis protein FliP [K02419]
- fliQ (HH212_02360): flagellar biosynthesis protein FliQ [K02420]
- fliQ (HH212_05095): flagellar biosynthesis protein FliQ [K02420]
- fliQ (HH212_13605): flagellar biosynthesis protein FliQ [K02420]
- fliR (HH212_02355): flagellar biosynthetic protein FliR [K02421]
- fliS (HH212_02415): flagellar secretion chaperone FliS [K02422]
- fliS (HH212_13715): flagellar secretion chaperone FliS [K02422]
- HH212_01415: flagellar protein FliT [K02423]
- motA (HH212_16520): flagellar motor stator protein MotA [K02556]
- rpoD (HH212_12175): RNA polymerase primary sigma factor [K03086]
- rpoD (HH212_25740): RNA polymerase primary sigma factor [K03086]
- HH212_05890: RNA polymerase factor sigma-54 [K03092]
